Glycerol fermentation in Coleophoma crateriformis

Class: Polyol metabolism. Proteins placed by automatic annotation (unreviewed entries).

Sub-pathway: glycerone phosphate from glycerol (oxidative route)
Step 2 of 2: glycerone kinase (EC 2.7.1.29); triokinase (EC 2.7.1.28). Genes: BP5796_09529 (A0A3D8QYN5), BP5796_00557 (A0A3D8T8E7)
  dihydroxyacetone + ATP = dihydroxyacetone phosphate + ADP + H(+) [RHEA:15773]
  D-glyceraldehyde + ATP = D-glyceraldehyde 3-phosphate + ADP + H(+) [RHEA:13941]
